TRNA-queuosine biosynthesis in Xanthomonas populi

Class: tRNA modification. Proteins placed by automatic annotation (unreviewed entries).

Member: preQ1 synthase (EC 1.7.1.13). Genes: queF (XpopCFBP1817_18125, A0A2S7ECE2)
  7-aminomethyl-7-carbaguanine + 2 NADP(+) = 7-cyano-7-carbaguanine + 2 NADPH + 3 H(+) [RHEA:13409]
Member: tRNA-guanosine(34) preQ1 transglycosylase (EC 2.4.2.29). Genes: tgt (XpopCFBP1817_02675, A0A2S7F2H9)
  7-aminomethyl-7-carbaguanine + guanosine(34) in tRNA = 7-aminomethyl-7-carbaguanosine(34) in tRNA + guanine [RHEA:24104]
Member: epoxyqueuosine reductase (EC 1.17.99.6). Genes: queH (XpopCFBP1817_14820, A0A2S7ELS6)
  epoxyqueuosine(34) in tRNA + AH2 = queuosine(34) in tRNA + A + H2O [RHEA:32159]
